MapMan bin: Cell division > cell cycle organisation > sister chromatid separation > spindle assembly checkpoint machinery > checkpoint protein (RAD17)
Species: Arabidopsis thaliana
Database: MapMan bin assignment (MapMan store resource 532)
Identifier: 13.2.5.5.8
Parent bin: Cell division > cell cycle organisation > sister chromatid separation > spindle assembly checkpoint machinery

Genes assigned to this bin (1):
- AT1G77620 (P-loop containing nucleoside triphosphate hydrolases superfamily protein)
